Purine nucleoside salvage in Parafannyhessea umbonata

Class: Purine metabolism. Proteins placed by automatic annotation (unreviewed entries).

Member: purine-nucleoside phosphorylase (EC 2.4.2.1). Genes: SAMN04487824_10613 (A0A1H1MKX7)
  a purine 2'-deoxy-D-ribonucleoside + phosphate = a purine nucleobase + 2-deoxy-alpha-D-ribose 1-phosphate [RHEA:36431]
